Proteoglycans in cancer - Equus asinus (ass)
KEGG pathway eai05205
Organism: Equus asinus (ass) (Eukaryotes > Animals > Mammals > Perissodactyla)
Genes are placed on KEGG's reference pathway by orthology. The organism may not use every step.
Class: Human Diseases > Cancer: overview

Interactions and regulation (reference wiring, genes placed by orthology):
  Key: -> activation, -| inhibition, => induced expression, =| repressed expression, --- binding, -+- dissociation, ..> indirect effect, -/- lost interaction, ... state change.
  HPSE/HPSE2 ... SDC1
  SDC1 -> MAPK3/MAPK1 (phosphorylation, indirect effect)
  MAPK3/MAPK1 => MMP9; PLAU; PLAUR (indirect effect)
  MMP9 -| SDC1
  ERBB2 -> GRB2
  ERBB2 --- CD44
  CD44 -> VAV3/VAV1/VAV2
  CD44 --- Hyaluronic acid
  VAV3/VAV1/VAV2 -> RAC1
  GRB2 -> HRAS group (HRAS, KRAS, NRAS, RRAS, RRAS2, MRAS, 106829397 [KRAS]) (indirect effect)
  HRAS group -> BRAF group (BRAF, RAF1, ARAF, 106830991 [RAF1])
  BRAF group -> MAP2K1/MAP2K2 (phosphorylation)
  MAP2K1/MAP2K2 -> MAPK3/MAPK1 (phosphorylation)
  SRC -> HCLS1/CTTN (phosphorylation)
  COL1A1/COL1A2 -> ITGA2/ITGB1
  VTN -> ITGAV/ITGB3
  VTN --- Heparan sulfate
  Heparan sulfate --- ITGA2/ITGB1
  SDC1 -> ITGAV/ITGB3
  CD44 --- CDC42; IQGAP1
  IQGAP1 -> MAPK3/MAPK1
  MAPK3/MAPK1 phosphorylates ELK1 and ESR1
  ESR1 => CCND1
  ELK1 => CCND1
  CDC42 -> PAK1
  PAK1 --- FLNA; TIAM1
  TIAM1 -> RAC1
  RAC1 ..> PAK1
  the complex of CDC42 + IQGAP1 --- ACTB/ACTG1/106842058 [ACTB_G1]
  FN1 --- Heparan sulfate
  FN1 -> ITGAV/ITGB5
  Binding domain for HGF in heparin/heparan sulfate --- HGF
  HGF -> MET
  MET -> GAB1; GRB2
  BRAF group -> MAPK3/MAPK1 (phosphorylation, indirect effect)
  GAB1 -> PIK3CA group (PIK3CA, PIK3CD, PIK3CB, PIK3R3, PIK3R2, PIK3R1)
  PIK3CA group -> AKT3/AKT1/AKT2 (phosphorylation, indirect effect)
  CD44 -> TIAM1; ARHGEF1; ARHGEF12
  ARHGEF12 -> RHOA
  RHOA -> PLCE1
  PLCE1 ..> ITPR1/ITPR2/ITPR3
  ITPR1/ITPR2/ITPR3 -> CAMK2B group (CAMK2B, CAMK2A, CAMK2D, CAMK2G) (indirect effect)
  CAMK2B group phosphorylates FLNA
  ARHGEF1 --- RHOA
  RHOA --- ROCK1/ROCK2
  ROCK1/ROCK2 ..> ANK2/ANK3
  ROCK1/ROCK2 -> GAB1; SLC9A1; PPP1CA group (PPP1CA, PPP1CB, PPP1CC, PPP1R12A, PPP1R12B, PPP1R12C) (phosphorylation)
  ANK2/ANK3 --- TIAM1
  FN1 -> ITGA5/ITGB1; SDC2
  SDC2 -> EZR; RDX; MSN
  EZR -> ACTB/ACTG1/106842058 [ACTB_G1]
  MSN -> ACTB/ACTG1/106842058 [ACTB_G1]
  RDX -> ACTB/ACTG1/106842058 [ACTB_G1]
  SDC1 -> WNT1
  WNT1 -> FZD2 group (FZD2, FZD3, FZD4, FZD8, FZD5, FZD6, FZD1, FZD7, FZD9, FZD10)
  FZD2 group -> CTNNB1 (indirect effect)
  CD44 --- ANK2/ANK3
  ANK2/ANK3 -> ITPR1/ITPR2/ITPR3
  CD44 --- NANOG; TWIST1/TWIST2
  NANOG --- the complex of DDX5 + DROSHA; STAT3
  FN1 --- Binding domain for FGF2 in heparin/heparan sulfate
  FN1 -> SDC4
  Binding domain for FGF2 in heparin/heparan sulfate --- FGF2
  FGF2 -> FGFR1
  FGFR1 -> FRS2; PLCG1/PLCG2
  PLCG1/PLCG2 -> PRKCA/PRKCB/PRKCG (indirect effect)
  FRS2 -> the complex of GRB2 + PTPN11/106845198 [PTPN11] (indirect effect)
  the complex of GRB2 + PTPN11/106845198 [PTPN11] -> SOS1/SOS2
  SOS1/SOS2 -> HRAS group
  HRAS group -> MAPK3/MAPK1 (phosphorylation, indirect effect)
  ITGA5/ITGB1 -> SRC
  SRC -> PTK2
  SDC4 -> PRKCA; NUDT16L1; PXN; PTK2
  the complex of EGFR + CAV1/CAV2/CAV3 ..> CD63
  Binding domain for FGF2 in heparin/heparan sulfate --- HBEGF
  FGFR1 -> MAPK3/MAPK1 (phosphorylation, indirect effect)
  HBEGF -> EGFR
  EGFR -> MAPK3/MAPK1 (phosphorylation, indirect effect)
  GPC1 -> HBEGF; FGF2
  DCN --- IGF1; EGFR; the complex of TLR2 + TLR4; ERBB2/ERBB3/ERBB4; MET
  DCN -| TGFB1
  IGF1 --- IGF1R
  IGF1R -> PIK3CA group (phosphorylation)
  PIK3CA group -> PDPK1 (indirect effect)
  AKT3/AKT1/AKT2 -> MTOR (indirect effect)
  MTOR -> RPS6KB2/RPS6KB1 (phosphorylation)
  RPS6KB2/RPS6KB1 -> the complex of EIF4B + RPS6
  PDPK1 -> RPS6KB2/RPS6KB1 (indirect effect)
  EGFR -> CASP3; MAPK3/MAPK1 (indirect effect)
  MAPK3/MAPK1 => CDKN1A (indirect effect)
  ERBB2/ERBB3/ERBB4 -| CTNNB1; MYC; HIF1A (indirect effect)
  MYC => TFAP4
  TFAP4 -| CDKN1A
  CTNNB1 => VEGFA
  HIF1A => VEGFA
  the complex of TLR2 + TLR4 => PDCD4; TNF; IL12B (indirect effect)
  MET --- CBL
  CBL -| MYC; CTNNB1; HIF1A (indirect effect)
  CBL => TIMP3; THBS1 (indirect effect)
  THBS1 -| MMP2; MMP9
  MMP2 -| VEGFA
  VEGFA -| KDR
  MMP9 -| VEGFA
  TIMP3 -| MMP2; MMP9
  Heparan sulfate --- WNT1 group (WNT1, WNT2B, WNT2, WNT3A, WNT3, WNT4, WNT5B, WNT5A, WNT6, WNT7A, WNT7B, WNT8A, WNT8B, WNT9B, WNT9A, WNT10B, WNT10A, WNT11, WNT16, 106821810 [WNT9])
  WNT1 group -> FZD2 group
  GPC3 -> IGF2; WNT1 group
  IGF2 -> IGF1R
  IGF1R -> MAPK3/MAPK1 (phosphorylation, indirect effect)
  SHH/IHH --- Heparan sulfate
  SHH/IHH -> GPC3
  SHH/IHH -+- PTCH1
  PTCH1 --- SMO
  LUM -> FASLG
  LUM -| MDM2; TGFB2
  FASLG -> FAS
  TGFB2 -> SMAD2 (phosphorylation, indirect effect)
  MDM2 -| TP53
  HSPG2 -> ITGA2/ITGB1; VEGFA
  HSPG2 ... HSPG2
  ITGA2/ITGB1 -> PTPN6; PRKACB/PRKACA
  PTPN6 -| KDR (dephosphorylation)
  PRKACB/PRKACA -> PTK2 (phosphorylation)
  PTK2 -> MAPK14 group (MAPK14, MAPK13, MAPK12, MAPK11)
  MAPK14 group -> HSPB2 (phosphorylation)
  VEGFA -> KDR
  Heparan sulfate --- VEGFA

Genes:
  WNT2B (106828591): protein Wnt-2b [K00182]
  WNT2 (106829346): protein Wnt-2 [K00182]
  WNT3A (106821809): protein Wnt-3a [K00312]
  WNT3 (106836509): proto-oncogene Wnt-3 [K00312]
  WNT4 (106840003): protein Wnt-4 isoform X1 [K00408]
  WNT5B (106824632): protein Wnt-5b isoform X1 [K00444]
  WNT5A (106848670): protein Wnt-5a isoform X1 [K00444]
  WNT6 (106838461): protein Wnt-6 isoform X3 [K00445]
  WNT7A (106829376): protein Wnt-7a isoform X1 [K00572]
  WNT7B (106845973): protein Wnt-7b isoform X2 [K00572]
  WNT8A (106839204): protein Wnt-8a isoform X3 [K00714]
  WNT8B (106846753): protein Wnt-8b [K00714]
  PIK3CA (106829313): phosphatidylinositol 4,5-bisphosphate 3-kinase catalytic subunit alpha isoform isoform X1 [K00922; EC 2.7.1.153]
  PIK3CD (106836695): phosphatidylinositol 4,5-bisphosphate 3-kinase catalytic subunit delta isoform isoform X1 [K00922; EC 2.7.1.153]
  PIK3CB (106838100): phosphatidylinositol 4,5-bisphosphate 3-kinase catalytic subunit beta isoform [K00922; EC 2.7.1.153]
  106821810: wingless-type MMTV integration site family, member 9 [K01064]
  WNT9B (106836490): protein Wnt-9b [K01064]
  WNT9A (123289075): wingless-type MMTV integration site family, member 9 [K01064]
  PLCG1 (106834358): 1-phosphatidylinositol 4,5-bisphosphate phosphodiesterase gamma-1 isoform X1 [K01116; EC 3.1.4.11]
  PLAU (106843544): urokinase-type plasminogen activator [K01348; EC 3.4.21.73]
  WNT10B (106836816): protein Wnt-10b [K01357]
  WNT10A (106838468): protein Wnt-10a [K01357]
  CTSL (106828084): procathepsin L [K01365; EC 3.4.22.15]
  LOC106844429 (106844429): procathepsin L isoform X1 [K01365; EC 3.4.22.15]
  WNT11 (106840396): LOW QUALITY PROTEIN: protein Wnt-11 [K01384]
  MMP2 (106822484): 72 kDa type IV collagenase [K01398; EC 3.4.24.24]
  MMP9 (106843045): matrix metalloproteinase-9 isoform X1 [K01403; EC 3.4.24.35]
  WNT16 (106829817): protein Wnt-16 [K01558]
  CTNNB1 (106828390): catenin beta-1 [K02105]
  CASP3 (106830081): caspase-3 isoform X1 [K02187; EC 3.4.22.56]
  FZD2 (106836460): frizzled-2 [K02235]
  FZD3 (106832528): frizzled-3 isoform X1 [K02329]
  FZD4 (106848251): frizzled-4 [K02354]
  FZD8 (106823513): frizzled-8 [K02375]
  FZD5 (106828163): LOW QUALITY PROTEIN: frizzled-5 [K02375]
  FZD6 (106822374): frizzled-6 [K02376]
  FZD1 (106832232): frizzled-1 [K02432]
  FZD7 (106843140): frizzled-7 [K02432]
  PIK3R3 (106822593): phosphoinositide-3-kinase regulatory subunit alpha/beta/delta [K02649]
  PIK3R2 (106824993): LOW QUALITY PROTEIN: phosphatidylinositol 3-kinase regulatory subunit beta [K02649]
  PIK3R1 (106840141): phosphatidylinositol 3-kinase regulatory subunit alpha isoform X2 [K02649]
  PRKCA (106835567): protein kinase C alpha type isoform X1 [K02677; EC 2.7.11.13]
  HRAS (106824973): GTPase HRas isoform X1 [K02833]
  FZD9 (106837127): LOW QUALITY PROTEIN: frizzled-9 [K02842]
  FZD10 (106841840): frizzled-10 [K02842]
  RPS6 (106834045): 40S ribosomal protein S6 [K02991]
  SOS1 (106825844): son of sevenless homolog 1 isoform X1 [K03099]
  SOS2 (106839506): son of sevenless homolog 2 isoform X1 [K03099]
  TNF (106825034): tumor necrosis factor isoform X1 [K03156]
  WNT1 (106836901): proto-oncogene Wnt-1 [K03209]
  EIF4B (106835273): eukaryotic translation initiation factor 4B isoform X1 [K03258]
  DROSHA (106847152): ribonuclease 3 [K03685; EC 3.1.26.3]
  PLAUR (106848431): urokinase plasminogen activator surface receptor [K03985]
  PRKACB (106824036): cAMP-dependent protein kinase catalytic subunit beta isoform X1 [K04345; EC 2.7.11.11]
  PRKACA (106844316): cAMP-dependent protein kinase catalytic subunit alpha isoform X1 [K04345; EC 2.7.11.11]
  EGFR (106824133): epidermal growth factor receptor isoform X1 [K04361; EC 2.7.10.1]
  FGFR1 (106824659): fibroblast growth factor receptor 1 isoform X6 [K04362; EC 2.7.10.1]
  GRB2 (106830292): growth factor receptor-bound protein 2 isoform X1 [K04364]
  BRAF (106842618): serine/threonine-protein kinase B-raf isoform X8 [K04365; EC 2.7.11.1]
  RAF1 (106829345): RAF proto-oncogene serine/threonine-protein kinase isoform X1 [K04366; EC 2.7.11.1]
  106830991: LOW QUALITY PROTEIN: RAF proto-oncogene serine/threonine-protein kinase-like [K04366; EC 2.7.11.1]
  MAP2K1 (106840602): dual specificity mitogen-activated protein kinase kinase 1 isoform X1 [K04368; EC 2.7.12.2]
  MAP2K2 (106832322): dual specificity mitogen-activated protein kinase kinase 2 [K04369; EC 2.7.12.2]
  MAPK3 (106845632): mitogen-activated protein kinase 3 [K04371; EC 2.7.11.24]
  MAPK1 (106848262): mitogen-activated protein kinase 1 [K04371; EC 2.7.11.24]
  ELK1 (106847985): ETS domain-containing protein Elk-1 [K04375]
  MYC (106824829): myc proto-oncogene protein isoform X3 [K04377]
  FASLG (106838669): tumor necrosis factor ligand superfamily member 6 [K04389]
  FAS (106822180): tumor necrosis factor receptor superfamily member 6 isoform X2 [K04390]
  RAC1 (106840518): ras-related C3 botulinum toxin substrate 1 isoform X1 [K04392]
  CDC42 (106840004): cell division control protein 42 homolog isoform X1 [K04393]
  PAK1 (106842897): serine/threonine-protein kinase PAK 1 isoform X1 [K04409; EC 2.7.11.1]
  FLNA (106825616): filamin-A isoform X1 [K04437]
  MAPK14 (106824547): mitogen-activated protein kinase 14 isoform X1 [K04441; EC 2.7.11.24]
  MAPK13 (106824582): mitogen-activated protein kinase 13 isoform X1 [K04441; EC 2.7.11.24]
  MAPK12 (106846005): mitogen-activated protein kinase 12 isoform X1 [K04441; EC 2.7.11.24]
  MAPK11 (106846006): mitogen-activated protein kinase 11 isoform X1 [K04441; EC 2.7.11.24]
  TP53 (106844218): cellular tumor antigen p53 [K04451]
  AKT3 (106835457): RAC-gamma serine/threonine-protein kinase isoform X1 [K04456; EC 2.7.11.1]
  AKT1 (106839597): RAC-alpha serine/threonine-protein kinase [K04456; EC 2.7.11.1]
  AKT2 (106843289): RAC-beta serine/threonine-protein kinase [K04456; EC 2.7.11.1]
  SMAD2 (106831216): mothers against decapentaplegic homolog 2 isoform X1 [K04500]
  CCND1 (106844248): G1/S-specific cyclin-D1 [K04503]
  RHOA (106830690): transforming protein RhoA [K04513]
  ROCK1 (106843404): rho-associated protein kinase 1 isoform X1 [K04514; EC 2.7.11.39]
  CAMK2B (106822866): calcium/calmodulin-dependent protein kinase type II subunit beta isoform X1 [K04515; EC 2.7.11.17]
  CAMK2A (106838495): calcium/calmodulin-dependent protein kinase type II subunit alpha isoform X1 [K04515; EC 2.7.11.17]
  CAMK2D (106843233): calcium/calmodulin-dependent protein kinase type II subunit delta isoform X1 [K04515; EC 2.7.11.17]
  CAMK2G (106843543): calcium/calmodulin-dependent protein kinase type II subunit gamma isoform X1 [K04515; EC 2.7.11.17]
  DCN (106831191): decorin [K04660]
  RPS6KB2 (106833496): ribosomal protein S6 kinase beta-2 [K04688; EC 2.7.11.1]
  RPS6KB1 (106841135): ribosomal protein S6 kinase beta-1 isoform X1 [K04688; EC 2.7.11.1]
  STAT3 (106826327): signal transducer and activator of transcription 3 isoform X1 [K04692]
  CBL (106840308): E3 ubiquitin-protein ligase CBL isoform X1 [K04707; EC 2.3.2.27]
  ITPR1 (106848450): inositol 1,4,5-trisphosphate receptor type 1 isoform X1 [K04958]
  ITPR2 (106834887): inositol 1,4,5-trisphosphate receptor type 2 [K04959]
  ITPR3 (106834634): inositol 1,4,5-trisphosphate receptor type 3 isoform X1 [K04960]
  ERBB2 (106826341): receptor tyrosine-protein kinase erbB-2 [K05083; EC 2.7.10.1]
  ERBB3 (106832936): receptor tyrosine-protein kinase erbB-3 [K05084; EC 2.7.10.1]
  ERBB4 (106837675): LOW QUALITY PROTEIN: receptor tyrosine-protein kinase erbB-4 [K05085; EC 2.7.10.1]
  IGF1R (106836604): insulin-like growth factor 1 receptor [K05087; EC 2.7.10.1]
  KDR (106836923): LOW QUALITY PROTEIN: vascular endothelial growth factor receptor 2 [K05098; EC 2.7.10.1]
  MET (106829287): hepatocyte growth factor receptor [K05099; EC 2.7.10.1]
  IL12B (106832166): interleukin-12 subunit beta [K05425]
  VEGFA (106828747): vascular endothelial growth factor A isoform X1 [K05448]
  IGF1 (106827264): insulin-like growth factor I isoform X1 [K05459]
  HGF (106840178): hepatocyte growth factor isoform X1 [K05460]
  ACTB (106827323): actin, cytoplasmic 1 [K05692]
  106842058: actin, cytoplasmic 2-like [K05692]
  ACTG1 (106845778): actin, cytoplasmic 2 [K05692]
  PTPN6 (106847314): tyrosine-protein phosphatase non-receptor type 6 isoform X1 [K05697; EC 3.1.3.48]
  SRC (106835088): proto-oncogene tyrosine-protein kinase Src [K05704; EC 2.7.10.2]
  FN1 (106832715): LOW QUALITY PROTEIN: fibronectin [K05717]
  ITGB1 (106836617): integrin beta-1 isoform X1 [K05719]
  PTK2 (106846305): focal adhesion kinase 1 isoform X1 [K05725; EC 2.7.10.2]
  VAV3 (106827371): guanine nucleotide exchange factor VAV3 [K05730]
  VAV1 (106832766): proto-oncogene vav [K05730]
  VAV2 (106845291): LOW QUALITY PROTEIN: guanine nucleotide exchange factor VAV2 [K05730]
  TIAM1 (106847274): rho guanine nucleotide exchange factor TIAM1 isoform X1 [K05731]
  SLC9A1 (106839089): sodium/hydrogen exchanger 1 [K05742]
  PXN (106844784): paxillin isoform X1 [K05760]
  RDX (106833232): radixin isoform X3 [K05762]
  MSN (106836934): moesin [K05763]
  PLCG2 (106832855): 1-phosphatidylinositol 4,5-bisphosphate phosphodiesterase gamma-2 [K05859; EC 3.1.4.11]
  PLCE1 (106846085): 1-phosphatidylinositol 4,5-bisphosphate phosphodiesterase epsilon-1 isoform X1 [K05860; EC 3.1.4.11]
  HCLS1 (106823707): cortactin [K06106]
  CTTN (106828695): cortactin [K06106]
  PTCH1 (106841108): protein patched homolog 1 isoform X1 [K06225]
  SMO (106839539): smoothened homolog [K06226]
  COL1A1 (106826321): collagen alpha-1(I) chain precursor [K06236]
  COL1A2 (106838933): collagen alpha-2(I) chain precursor [K06236]
  VTN (106844588): vitronectin [K06251]
  HSPG2 (106840047): basement membrane-specific heparan sulfate proteoglycan core protein isoform X1 [K06255]
  CD44 (106837488): CD44 antigen isoform X2 [K06256]
  SDC1 (106835580): syndecan-1 isoform X2 [K06257]
  PPP1CA (106833503): serine/threonine-protein phosphatase PP1-alpha catalytic subunit [K06269; EC 3.1.3.16]
  PPP1CB (106837075): serine/threonine-protein phosphatase PP1-beta catalytic subunit isoform X1 [K06269; EC 3.1.3.16]
  PPP1CC (106842216): serine/threonine-protein phosphatase PP1-gamma catalytic subunit [K06269; EC 3.1.3.16]
  PPP1R12A (106831522): protein phosphatase 1 regulatory subunit 12A isoform X2 [K06270]
  PDPK1 (106826000): 3-phosphoinositide-dependent protein kinase 1 isoform X6 [K06276; EC 2.7.11.1]
  CAV1 (106829272): caveolin-1 isoform X1 [K06278]
  ITGA2 (106843345): integrin alpha-2 [K06481]
  ITGA5 (106828260): integrin alpha-5 [K06484]
  ITGAV (106827445): integrin alpha-V [K06487]
  ITGB3 (106843793): integrin beta-3 [K06493]
  CD63 (106841310): CD63 antigen [K06497]
  ITGB5 (106847529): integrin beta-5 [K06588]
  CDKN1A (106824579): cyclin-dependent kinase inhibitor 1 [K06625]
  MDM2 (106843578): E3 ubiquitin-protein ligase Mdm2 isoform X1 [K06643; EC 2.3.2.27]
  MTOR (106836676): serine/threonine-protein kinase mTOR isoform X3 [K07203; EC 2.7.11.1]
  PTPN11 (106842252): tyrosine-protein phosphatase non-receptor type 11 isoform X1 [K07293; EC 3.1.3.48]
  106845198: tyrosine-protein phosphatase non-receptor type 11-like isoform X1 [K07293; EC 3.1.3.48]
  ARHGEF12 (106842382): rho guanine nucleotide exchange factor 12 isoform X1 [K07532]
  KRAS (106825548): GTPase KRas isoform X2 [K07827]
  106829397: GTPase KRas [K07827]
  NRAS (106835678): GTPase NRas [K07828]
  RRAS (106824177): ras-related protein R-Ras [K07829]
  RRAS2 (106833078): ras-related protein R-Ras2 isoform X1 [K07830]
  MRAS (106838095): ras-related protein M-Ras isoform X2 [K07831]
  HPSE (106846420): heparanase [K07964; EC 3.2.1.166]
  HPSE2 (106847003): heparanase 2 [K07965; EC 3.2.1.-]
  EZR (106842031): ezrin [K08007]
  GPC1 (106832209): glypican 1 [K08107]
  GPC3 (106842119): glypican 3 [K08109]
  LUM (106831192): lumican [K08122]
  HIF1A (106848533): LOW QUALITY PROTEIN: hypoxia-inducible factor 1-alpha [K08268]
  HBEGF (106823779): heparin-binding EGF-like growth factor [K08523]
  ESR1 (106822682): estrogen receptor isoform X1 [K08550]
  ARAF (106847984): serine/threonine-protein kinase A-Raf isoform X1 [K08845; EC 2.7.11.1]
  TWIST1 (106824325): twist-related protein 1 [K09069]
  TWIST2 (106832201): twist-related protein 2 [K09069]
  TFAP4 (106825967): transcription factor AP-4 isoform X1 [K09108]
  ANK2 (106844489): ankyrin-2 [K09255]
  ANK3 (106826163): ankyrin-3 [K09259]
  HOXD10 (106826620): homeobox protein Hox-D10 isoform X1 [K09295]
  HSPB2 (106840210): heat shock protein beta-2 [K09543]
  GAB1 (106829157): GRB2-associated-binding protein 1 isoform X1 [K09593]
  TLR2 (106821799): toll-like receptor 2 [K10159]
  TLR4 (106824214): toll-like receptor 4 isoform X1 [K10160]
  NANOG (106837458): homeobox protein NANOG [K10164]
  SHH (106823318): LOW QUALITY PROTEIN: sonic hedgehog protein [K11988]
  IHH (106840565): indian hedgehog protein [K11989]
  PPP1R12B (106840263): LOW QUALITY PROTEIN: protein phosphatase 1 regulatory subunit 12B [K12329]
  ARHGEF1 (106847953): rho guanine nucleotide exchange factor 1 isoform X1 [K12330]
  FRS2 (106842201): fibroblast growth factor receptor substrate 2 [K12461]
  DDX5 (106835550): probable ATP-dependent RNA helicase DDX5 [K12823; EC 5.6.2.7]
  CAV2 (106829266): caveolin-2 [K12958]
  CAV3 (106841765): caveolin-3 [K12959]
  TGFB1 (106843812): transforming growth factor beta-1 proprotein isoform X1 [K13375]
  TGFB2 (106836714): transforming growth factor beta-2 proprotein isoform X1 [K13376]
  IGF2 (106824098): insulin-like growth factor 2 [K13769]
  SDC2 (106835423): syndecan-2 isoform X1 [K16336]
  SDC4 (106843018): syndecan 4 [K16338]
  IQGAP1 (106832054): LOW QUALITY PROTEIN: ras GTPase-activating-like protein IQGAP1 [K16848]
  THBS1 (106835162): thrombospondin-1 [K16857]
  PDCD4 (106837550): programmed cell death protein 4 [K16865]
  TIMP3 (106838346): metalloproteinase inhibitor 3 [K16866]
  NUDT16L1 (106826031): NUDT16-like protein 1 [K16867]
  ROCK2 (106846040): rho-associated protein kinase 2 isoform X1 [K17388; EC 2.7.11.39]
  PPP1R12C (106840918): LOW QUALITY PROTEIN: protein phosphatase 1 regulatory subunit 12C [K17457]
  FGF2 (123284554): fibroblast growth factor 2 [K18497]
  PRKCB (106823831): protein kinase C beta type isoform X1 [K19662; EC 2.7.11.13]
  PRKCG (106840859): protein kinase C gamma type [K19663; EC 2.7.11.13]
